# Polyketide sugar unit biosynthesis - Chitinophaga sancti
KEGG pathway csac00523
Organism: Chitinophaga sancti (Prokaryotes > Bacteria > Bacteroidota > Chitinophaga)
Derived from the reference map by orthology, which does not show that the pathway is active here.
Class: Metabolism > Metabolism of terpenoids and polyketides

[dTDP-L-Rha biosynthesis, Glc-1P => dTDP-L-Rha (module M00793, complete in this genome)]
(1) D-Glucose 1-phosphate => dTDP-glucose. dTTP + D-Glucose 1-phosphate <=> Diphosphate + dTDP-glucose (R02328, EC 2.7.7.24). Catalysed by glucose-1-phosphate thymidylyltransferase: rfbA (SIO70_02540), SIO70_33220.
(2) dTDP-glucose => dTDP-4-oxo-6-deoxy-D-glucose. dTDP-glucose <=> dTDP-4-oxo-6-deoxy-D-glucose + H2O (R06513, EC 4.2.1.46). Catalysed by dTDP-glucose 4,6-dehydratase: rfbB (SIO70_08845), SIO70_08850.
(3) dTDP-4-oxo-6-deoxy-D-glucose <=> dTDP-4-dehydro-beta-L-rhamnose (R06514, EC 5.1.3.13). Catalysed by dTDP-4-dehydrorhamnose 3,5-epimerase: rfbC (SIO70_06525), rfbC (SIO70_08840).
(4) dTDP-4-dehydro-beta-L-rhamnose => dTDP-L-rhamnose. dTDP-L-rhamnose + NADP+ <=> dTDP-4-dehydro-beta-L-rhamnose + NADPH + H+ (R02777, EC 1.1.1.133). Catalysed by dTDP-4-dehydrorhamnose reductase: rfbD (SIO70_08835), SIO70_12560.

[Compounds on the reference map, across all species]
D-Glucose 1-phosphate; dTDP-4-dehydro-beta-L-rhamnose; dTDP-glucose; dTDP-6-deoxy-beta-L-talose; dTDP-L-rhamnose; dTDP-4-amino-4,6-dideoxy-D-glucose; dTDP-D-glucuronate; dTDP-3,4-dioxo-2,6-dideoxy-D-glucose; dTDP-D-fucose; dTDP-4-dimethylamino-4,6-dideoxy-5-C-methyl-D-allose; dTDP-4-oxo-5-C-methyl-L-rhamnose; dTDP-4-amino-4,6-dideoxy-5-C-methyl-D-allose; dTDP-4-oxo-6-deoxy-D-glucose; dTDP-3-oxo-6-deoxy-D-glucose; dTDP-3-oxo-4,6-dideoxy-D-glucose; dTDP-3-amino-3,4,6-trideoxy-D-glucose; dTDP-D-desosamine; dTDP-6-deoxy-D-allose; dTDP-3-methyl-4-oxo-2,6-dideoxy-L-allose; dTDP-L-mycarose; Maltol; dTDP-L-megosamine; dTDP-L-olivose; dTDP-L-oleandrose; dTDP-4-oxo-2,6-dideoxy-D-glucose; dTDP-3-amino-3,6-dideoxy-D-glucose; dTDP-4-oxo-6-deoxy-D-allose; dTDP-4-oxo-2,6-dideoxy-L-mannose; dTDP-4-oxo-2,6-dideoxy-D-allose; dTDP-D-mycaminose; dTDP-3-amino-2,3,6-trideoxy-4-keto-D-glucose; dTDP-5-dimethyl-L-lyxose; dTDP-3-oxo-2,6-dideoxy-D-glucose; dTDP-2,6-dideoxy-D-kanosamine; dTDP-D-angolosamine; dTDP-4-oxo-2,3,6-trideoxy-D-glucose; dTDP-4-amino-2,3,4,6-tetradeoxy-D-glucose; dTDP-D-forosamine; dTDP-3-methyl-4-oxo-2,6-dideoxy-D-glucose; dTDP-3-amino-3,6-dideoxy-alpha-D-galactopyranose; dTDP-3-dimethylamino-3,6-dideoxy-alpha-D-galactopyranose; dTDP-3-dehydro-6-deoxy-alpha-D-galactopyranose; dTDP-3-acetamido-3,6-dideoxy-alpha-D-galactopyranose; dTDP-alpha-D-fucofuranose; dTDP-3-O-methyl-4-oxo-2,6-dideoxy-L-mannose; dTDP-3-N,N-dimethylamino-2,3,6-trideoxy-4-keto-D-glucose; dTDP-3-N,N-dimethylamino-4-oxo-2,3,6-trideoxy-L-allose; dTDP-4-hydroxyamino-4,6-dideoxy-alpha-D-glucose; dTDP-4-deoxy-4-thio-alpha-D-digitoxose; dTDP-3-O-methyl-beta-L-rhamnose; dTDP-4-oxo-alpha-D-xylose; dTDP-4-oxo-2-deoxy-alpha-D-pentos-2-ene; dTDP-4-oxo-2-deoxy-beta-L-xylose; dTDP-4-amino-2,4-dideoxy-beta-L-xylose; dTDP-4-methylamino-2,4-dideoxy-beta-L-xylose; dTDP-4-ethylamino-3-O-methyl-2,4-dideoxy-L-threo-pentopyranose; dTDP-3-methyl-4-oxo-alpha-D-ribopyranose; dTDP-madurosamine

[Modules complete in this genome]
- dTDP-L-Rha biosynthesis, Glc-1P => dTDP-L-Rha (M00793)

[Related pathways]
- Novobiocin biosynthesis; Amino sugar and nucleotide sugar metabolism; Streptomycin biosynthesis; Biosynthesis of enediyne antibiotics
